MapMan bin: Photosynthesis > photophosphorylation > cytochrome b6/f complex > assembly > CCB cytochrome b6 maturation system (system IV) > assembly factor (CCB4)
Species: Amborella trichopoda
Database: MapMan bin assignment (PLAZA 5.0)
Identifier: 1.1.2.9.1.4
Parent bin: Photosynthesis > photophosphorylation > cytochrome b6/f complex > assembly > CCB cytochrome b6 maturation system (system IV)

Genes assigned to this bin (1):
- ATR0624G013
